Complement and coagulation cascades - Ictidomys tridecemlineatus (thirteen-lined ground squirrel)
KEGG pathway iti04610
Organism: Ictidomys tridecemlineatus (thirteen-lined ground squirrel) (Eukaryotes > Animals > Mammals > Rodents)
Projected from a reference pathway through KEGG orthologs, so not all of it need apply to this organism.
Class: Organismal Systems > Immune system

[Interactions and regulation (reference wiring, genes placed by orthology)]
  F7 activates Coagulation factor VIIa.
  C3 activates Complement C3(H2O).
  The complex of Complement C3(H2O) + Cfd activates Complement C3(H2O)/Complement factor Bb.
  Complement C3(H2O)/Complement factor Bb activates C3.
  C3 activates Complement component 3b.
  Serpinc1/Serpina5 inhibits Coagulation factor IXa.
  The complex of Coagulation factor IXa + Coagulation factor VIIIa activates F10.
  F10 activates Coagulation factor Xa.
  The complex of Vwf + F8 activates Coagulation factor VIIIa.
  Serpinc1/Serping1 inhibits Coagulation factor XIa, Coagulation factor XIIa and Plasma kallikrein.
  Coagulation factor XIIa activates F11 and Klkb1.
  F11 activates Coagulation factor XIa.
  Coagulation factor XIa activates F9.
  F9 activates Coagulation factor IXa.
  Klkb1 activates Plasma kallikrein.
  Plasma kallikrein activates F12, Kng1 and Plg.
  F12 activates Coagulation factor XIIa.
  Kng1 activates Bradykinin.
  Bradykinin activates Bdkrb1/Bdkrb2.
  Plg activates Plasmin.
  Plasmin activates C3 and C5.
  C3 activates C3a anaphylatoxin.
  C3a anaphylatoxin activates C3ar1.
  C5 activates Complement component 5b and C5a anaphylatoxin.
  C5a anaphylatoxin activates C5ar1.
  Serping1 inhibits C1qa group (C1qa, C1qc, C1r, C1s) and Masp1/Masp2.
  C1qa group activates C4a and C2.
  C4a activates Complement component 4b/Complement component 2a.
  Complement component 4b/Complement component 2a activates C3.
  C2 activates Complement component 4b/Complement component 2a.
  Masp1/Masp2 activates C4a and C2.
  Cfd activates the complex of Complement C3(H2O) + Cfb.
  Tfpi inhibits Coagulation factor VIIa and Coagulation factor Xa.
  The complex of F3 + Coagulation factor VIIa activates F10.
  The complex of Coagulation factor Xa + Coagulation factor Va activates F2.
  F2 activates Thrombin.
  Thrombin activates Fga/Fgb/Fgg, F13a1/F13b, F2r, F2rl2, Cpb2, C3 and C5.
  F13a1/F13b activates Coagulation factor XIIIa.
  Cpb2 inhibits Plasmin.
  Fga/Fgb/Fgg activates Fibrin.
  F5 activates Coagulation factor Va.
  Serpina5 inhibits APC.
  APC inhibits Serpine1/Serpina5/Serpine2.
  APC activates F2r.
  Serpine1/Serpina5/Serpine2 inhibits Plat and Plau.
  Plau activates Plg and Plaur.
  Plat activates Plg.
  The complex of Complement component 3b + Cfd activates Complement component 3b/Complement factor Bb.
  Complement component 3b/Complement factor Bb activates C3.
  Cfd activates the complex of Complement component 3b + Cfb.
  Serpinc1/Serpina5 inhibits Coagulation factor Xa.
  The complex of Thrombin + Thbd + Procr activates Proc.
  Proc activates APC.
  The complex of APC + Pros1 inhibits Coagulation factor Va and Coagulation factor VIIIa.
  101959212 [A2M] inhibits Plau.
  Serping1/101959979 [SERPINA1] inhibits Plau.
  The complex of Cd46/106145222 [CD46] + Cfi activates Complement component 4b.
  Complement component 4b/Complement component 2a/Complement component 3b activates C5.
  Complement component 3b/Complement factor Bb activates C5.
  The complex of Cfi + Cr1/Cd46/106145222 [CD46] activates Complement component 3b.
  Complement component 3b activates Vsig4 and Cr1.
  Serpinc1 group (Serpinc1, Serpina5, Serpind1, Serpine2) inhibits Thrombin.
  101959212 [A2M] inhibits Thrombin.
  101959212 [A2M] inhibits Plasmin.
  Serpine2/Serping1/101959979 [SERPINA1] inhibits Plasmin.
  Cd59 inhibits Complement component 5b.
  The complex of Cfi + Cr1 activates Complement iC3b.
  Complement iC3b activates Vsig4, Cr1, Cr2, Itgam/Itgb2 and Itgax/Itgb2.
  Complement component 3d activates Cr2.
  Clu inhibits Complement component 5b.
  Vtn inhibits the complex of C6 group (C6, C7, C8a, C8b, C8g, C9) + Complement component 5b.

[Genes]
  Cpb2 (101969270): carboxypeptidase B2 [K01300; EC 3.4.17.20]
  F2 (101955008): coagulation factor II (thrombin) [K01313; EC 3.4.21.5]
  F10 (101961866): coagulation factor X [K01314; EC 3.4.21.6]
  Plg (101966400): plasminogen [K01315; EC 3.4.21.7]
  F7 (101955140): coagulation factor VII [K01320; EC 3.4.21.21]
  F9 (101969198): coagulation factor IX (Christmas factor) [K01321; EC 3.4.21.22]
  F11 (101967202): coagulation factor XI [K01323; EC 3.4.21.27]
  Klkb1 (101967488): plasma kallikrein [K01324; EC 3.4.21.34]
  F12 (101967403): coagulation factor XII (Hageman factor) [K01328; EC 3.4.21.38]
  C1r (101975447): complement component 1, r subcomponent [K01330; EC 3.4.21.41]
  C1s (101975731): complement component 1, s subcomponent [K01331; EC 3.4.21.42]
  C2 (101978344): complement component 2 [K01332; EC 3.4.21.43]
  Cfi (101963717): complement factor I [K01333; EC 3.4.21.45]
  Cfd (101972023): complement factor D [K01334; EC 3.4.21.46]
  Cfb (101977232): complement factor B [K01335; EC 3.4.21.47]
  Plat (101958072): tissue plasminogen activator [K01343; EC 3.4.21.68]
  Proc (101968560): protein C (activated) [K01344; EC 3.4.21.69]
  Plau (101966229): urokinase-type plasminogen activator [K01348; EC 3.4.21.73]
  Kng1 (101972398): kininogen [K03898]
  F8 (101963500): coagulation factor VIII [K03899]
  Vwf (101966765): von Willebrand factor isoform X1 [K03900]
  F3 (101976344): (RefSeq) tissue factor isoform X1 [K03901]
  F5 (101973974): coagulation factor V (labile factor) [K03902]
  Fga (101970942): fibrinogen alpha chain [K03903]
  Fgb (101970473): fibrinogen beta chain [K03904]
  Fgg (101971240): fibrinogen gamma chain [K03905]
  F13b (101959436): coagulation factor XIII B polypeptide [K03906]
  Thbd (101958800): thrombomodulin [K03907]
  Pros1 (101961005): protein S [K03908]
  Tfpi (101960090): tissue factor pathway inhibitor [K03909]
  101959212: alpha-2-macroglobulin [K03910]
  Serpinc1 (101962250): antithrombin III [K03911]
  Serpind1 (101970852): heparin cofactor II [K03912]
  Serpina5 (101958459): protein C inhibitor [K03913]
  F2r (101957631): proteinase-activated receptor 1 [K03914]
  Bdkrb1 (101967024): B1 bradykinin receptor [K03915]
  Bdkrb2 (101958314): B2 bradykinin receptor [K03916]
  F13a1 (101958192): coagulation factor XIII A1 polypeptide [K03917; EC 2.3.2.13]
  Serpine1 (101957911): plasminogen activator inhibitor 1 [K03982]
  101959979: alpha-1-antitrypsin-like protein GS55-MS [K03984]
  Plaur (101957952): (RefSeq) urokinase plasminogen activator surface receptor [K03985]
  C1qa (101960519): complement C1q subcomponent subunit A [K03986]
  C1qc (101960229): complement C1q subcomponent subunit C [K03988]
  C4a (101975827): complement component 4 [K03989]
  C3 (101959731): complement component 3 [K03990]
  Masp1 (101969600): mannan-binding lectin serine protease 1 [K03992; EC 3.4.21.-]
  Masp2 (101976388): mannan-binding lectin serine protease 2 [K03993; EC 3.4.21.104]
  C5 (101959685): complement component 5 [K03994]
  C6 (101971417): complement component 6 [K03995]
  C7 (101972004): complement component 7 [K03996]
  C8a (101956854): complement component 8 subunit alpha [K03997]
  C8b (101956560): complement component 8 subunit beta [K03998]
  C8g (101957846): complement component 8 subunit gamma [K03999]
  C9 (101973722): complement component 9 [K04000]
  Serping1 (101969786): C1 inhibitor [K04001]
  Cd55 (101973255): (RefSeq) complement decay-accelerating factor isoform X3 [K04006]
  Cd46 (101972966): membrane cofactor protein [K04007]
  106145222: membrane cofactor protein [K04007]
  Cd59 (101975881): (RefSeq) CD59 glycoprotein [K04008]
  C3ar1 (101967646): C3a anaphylatoxin chemotactic receptor [K04009]
  C5ar1 (101957758): C5a anaphylatoxin chemotactic receptor 1 [K04010]
  Cr1 (101964865): complement component (3b/4b) receptor 1 [K04011]
  Cr2 (110598586): complement receptor type 2 [K04012]
  F2rl2 (101977010): coagulation factor II (thrombin) receptor-like 2 [K04235]
  Vtn (101959820): vitronectin isoform X1 [K06251]
  Itgam (101974670): integrin alpha-M [K06461]
  Itgax (101957728): integrin alpha X [K06462]
  Itgb2 (101964244): integrin beta-2 [K06464]
  Procr (101972873): protein C receptor, endothelial (EPCR) [K06557]
  Serpine2 (101956189): glia-derived nexin [K16643]
  Clu (101974695): clusterin [K17252]
  Vsig4 (101972606): V-set and immunoglobulin domain-containing protein 4 [K19822]
  Adtrp (101965444): androgen-dependent TFPI-regulating protein [K29010]
